Phosphonate and phosphinate metabolism in Bacillus massilinigeriensis
Subsystem of 1805475.3 (emmamglass/ProbioticsAndWomensHealth), a genome-scale metabolic model of Bacillus massilinigeriensis. It holds 4 reactions and 4 genes.
The model file names no subsystems; reactions are grouped by the subsystem or pathway that their identifiers have in BiGG, VMH, KEGG or MetaCyc, so a group may be only a fragment of its pathway.
Identifiers like ptb:DER53_11745 are KEGG genes, often of other species, which seem to stand in for this genome's matching genes.

reaction | equation | compartment | EC | gene rule | PMID
rxn02900_c: (2-Aminoethyl)phosphonate:pyruvate aminotransferase | Ciliatine + Pyruvate <=> Phosphonoacetaldehyde + L-Alanine | cytosol | 2.6.1.37 | ptb:DER53_11745 | -
rxn00462_c: Phosphoenolpyruvate 2,3-phosphonomutase | 3-Phosphonopyruvate => Phosphoenolpyruvate + H+ | cytosol | 5.4.2.9 | bmeg:BG04_3078 | -
rxn14043_c: acetyl-CoA:demethylphosphinothricin N-acetyltransferase | Demethylphosphinothricin + Acetyl-CoA <=> N-Adpt + CoA + H+ | cytosol | 2.3.1.-, 2.3.1.183 | mmw:Mmwyl1_0488 | -
rxn02845_c: 3-phosphonopyruvate carboxy-lyase | H+ + 3-Phosphonopyruvate => CO2 + Phosphonoacetaldehyde | cytosol | 4.1.1.82 | ptb:DER53_11740 | -